Oxidative Phosphorylation in Carnobacterium iners LMG26642
Subsystem of EMBL GEMs Carnobacterium iners LMG26642, a genome-scale metabolic model of Carnobacterium iners LMG26642. It holds 12 reactions and 7 genes.
The model file names no subsystems; reactions are grouped by the subsystem or pathway that their identifiers have in BiGG, VMH, KEGG or MetaCyc, so a group may be only a fragment of its pathway.

- ATP [cytosol] + H2O [cytosol] + Calcium [extracellular space] -> ADP [cytosol] + Calcium [cytosol] + H+ [cytosol] + Phosphate [cytosol]. Calcium transport via ABC system (EC 3.6.3.8), encoded by WP_085559523.1.
- 2 H+ [cytosol] + 0.5 O2 [cytosol] + Ubiquinol-8 [cytosol] -> H2O [cytosol] + Ubiquinone-8 [cytosol] + 2 H+ [periplasm]. Cytochrome oxidase bd (ubiquinol-8: 2 protons) (periplasm), no gene assigned.
- Glycerol 3-phosphate + Ubiquinone-8 -> Dihydroxyacetone phosphate + Ubiquinol-8 in the cytosol. Glycerol-3-phosphate dehydrogenase (ubiquinone-8), encoded by WP_085559286.1.
- Glycerol 3-phosphate + Menaquinone 8 -> Dihydroxyacetone phosphate + Menaquinol 8 in the cytosol. Glycerol-3-phosphate dehydrogenase (menaquinone-8), encoded by WP_085559286.1.
- NAD+ + NADPH -> NADH + NADP+ in the cytosol. NAD transhydrogenase (EC 1.6.1.3), encoded by WP_085559626.1.
- H+ + NADPH + Ubiquinone -> NADP+ + Ubiquinol in the cytosol. QRr, encoded by WP_085558961.1.
- FADH2 + Ubiquinone-8 -> FAD + Ubiquinol-8 in the cytosol. Succinate dehyrdogenase, no gene assigned.
- Ubiquinol-8 [cytosol] + Tetrathionate [periplasm] -> Ubiquinone-8 [cytosol] + 2 H+ [periplasm] + 2 Thiosulfate [periplasm]. Tetrathionate Dehydrogenase ubiquinone 8  periplasm, no gene assigned.
- 2-Demethylmenaquinol 8 [cytosol] + 2 H+ [periplasm] + Thiosulfate [periplasm] -> 2-Demethylmenaquinone 8 [cytosol] + 2 H+ [cytosol] + Hydrogen sulfide [periplasm] + Sulfite [periplasm]. Thiosulfate Dehydrogenase Demethylmenaquinol 8  periplasm, no gene assigned.
- 2-Demethylmenaquinone 8 + Glycerol 3-phosphate -> 2-Demethylmenaquinol 8 + Dihydroxyacetone phosphate in the cytosol. Glycerol-3-phosphate dehydrogenase (demethylmenaquinone-8) (EC 1.1.99.5), encoded by WP_085559286.1.
- 2-Demethylmenaquinol 8 [cytosol] + Dimethyl sulfoxide [extracellular space] -> 2-Demethylmenaquinone 8 [cytosol] + Dimethyl sulfide [extracellular space] + H2O [extracellular space]. Dimethyl sulfoxide reductase (Demethylmenaquinol 8), no gene assigned.
- H+ + NADPH + Oxidized thioredoxin -> NADP+ + Reduced thioredoxin in the cytosol. Thioredoxin reductase (NADPH) (EC 1.8.1.9), encoded by WP_085558493.1 or WP_085558639.1 or WP_085559037.1.

Genes: WP_085559523.1, WP_085559286.1, WP_085559626.1, WP_085558961.1, WP_085558493.1, WP_085558639.1, WP_085559037.1